Organism: Arabidopsis thaliana
Source: MapMan bin assignment (MapMan store resource 532)

Component (1):
ABCI8

Component (1):
NAP7

Component (1):
ABCI7

MapMan bin: Coenzyme metabolism > iron-sulfur cluster assembly machinery > plastidial SUF system > assembly phase > SUF-BCD scaffold complex
Identifier: 7.11.1.1.1
Parent bin: Coenzyme metabolism > iron-sulfur cluster assembly machinery > plastidial SUF system > assembly phase
Child terms with annotated genes: Coenzyme metabolism > iron-sulfur cluster assembly machinery > plastidial SUF system > assembly phase > SUF-BCD scaffold complex > component SUF-B (1); Coenzyme metabolism > iron-sulfur cluster assembly machinery > plastidial SUF system > assembly phase > SUF-BCD scaffold complex > component SUF-C (1); Coenzyme metabolism > iron-sulfur cluster assembly machinery > plastidial SUF system > assembly phase > SUF-BCD scaffold complex > component SUF-D (1)
